One subsystem of 2127028.3 (emmamglass/ProbioticsAndWomensHealth), a genome-scale metabolic model of Candidatus Ornithobacterium hominis: 7 reactions and 21 genes.
The model file names no subsystems; reactions are grouped by the subsystem or pathway that their identifiers have in BiGG, VMH, KEGG or MetaCyc, so a group may be only a fragment of its pathway.
The model names genes by KEGG entries, such as rpd:RPD_1153. These are probably homologs, not this organism's own genes.

1. ATP:selenate adenylyltransferase, EC 2.7.7.4
   Selenate + ATP <-> PPi + Adenylylselenate  (cytosol)
   Genes: rpd:RPD_1153 or hoe:IMCC20628_04704 or orh:Ornrh_1889 or aar:Acear_2132 or fer:FNB15_04195 or azc:AZC_0928 or bsym:CIT39_26695 or orh:Ornrh_1888

2. Hydrogen selenide:NADP+ oxidoreductase, EC 1.8.1.-, 1.8.1.9
   Selenite + 3 NADPH + 4 H+ <-> 3 H2O + 3 NADP + Selenide  (cytosol)
   Genes: goc:CXX93_12790 or orh:Ornrh_0171 or goq:ACH46_10195 or orh:Ornrh_2192 or mhib:MHIB_16910 or ran:Riean_0106 or mll:B1R94_15795

3. methaneselenol:NADP+ oxidoreductase, EC 1.8.1.9
   Methylselenic acid + 2 NADPH + 3 H+ <-> Methaneselenol + 2 H2O + 2 NADP  (cytosol)
   Genes: goc:CXX93_12790 or orh:Ornrh_0171 or goq:ACH46_10195 or orh:Ornrh_2192 or mhib:MHIB_16910 or ran:Riean_0106 or mll:B1R94_15795

4. Selenomethionine methanethiol-lyase (deaminating), EC 4.4.1.1, 4.4.1.11
   Selenomethionine + H2O <-> Methaneselenol + NH3 + 2-Oxobutyrate  (cytosol)
   Genes: cbi:CLJ_B0032

5. O-phosphorylhomoserine phosphate-lyase (adding selenocysteine), EC 2.5.1.48
   O-Phosphorylhomoserine + Selenocysteine <-> Phosphate + Selenocystathionine  (cytosol)
   Genes: cnr:EB819_09370

6. Selenocystathionine L-homocysteine-lyase (deaminating), EC 4.4.1.8
   H2O + Selenocystathionine <-> NH3 + Pyruvate + Selenohomocysteine  (cytosol)
   Genes: fsn:GS03_01027 or orh:Ornrh_0401

7. 5-methyltetrahydropteroyltri-L-glutamate:L-selenohomocysteine Se-methyltransferase, EC 2.1.1.13, 2.1.1.14
   Selenohomocysteine + 5-Methyltetrahydropteroyltri-L-glutamate <-> Selenomethionine + Tetrahydropteroyltri-L-glutamate  (cytosol)
   Genes: coc:Coch_1731 or daa:AKL17_2636

Genes: coc:Coch_1731, daa:AKL17_2636, rpd:RPD_1153, hoe:IMCC20628_04704, orh:Ornrh_1889, aar:Acear_2132, fer:FNB15_04195, azc:AZC_0928, bsym:CIT39_26695, orh:Ornrh_1888, goc:CXX93_12790, orh:Ornrh_0171, goq:ACH46_10195, orh:Ornrh_2192, mhib:MHIB_16910, ran:Riean_0106, mll:B1R94_15795, cbi:CLJ_B0032, fsn:GS03_01027, orh:Ornrh_0401, cnr:EB819_09370

Subsystem: Selenocompound metabolism